TSEN15: predicted functional interactions
Reactome functional interaction network. Organism: Homo sapiens.

TSEN15 has a predicted functional interaction (classifier score) with HNRNPL (0.91).